Riboflavin/FAD biosynthesis in Porphyromonas gingivalis W83

Genome GCF_000007585.1 (Bacteroidota); 8 of 12 orthologous groups present.

- ribA, GTP cyclohydrolase II (COG0807; EC 3.5.4.25): PG_RS02660 (WP_004585136.1, 405 aa)
- RibD1, Diaminohydroxyphosphoribosylaminopyrimidine deaminase (COG0117; EC 3.5.4.26): PG_RS00720 (WP_005875259.1, 330 aa)
- RibD2, 5-amino-6-(5-phosphoribosylamino)uracil reductase (COG1985; EC 1.1.1.193): PG_RS00720 (WP_005875259.1, 330 aa)
- RibB, 3,4-dihydroxy-2-butanone 4-phosphate synthase (COG0108; EC 4.1.99.12): PG_RS02660 (WP_004585136.1, 405 aa)
- RibE, 6,7-dimethyl-8-ribityllumazine synthase (COG0054; EC 2.5.1.78): PG_RS06265 (WP_005873785.1, 161 aa)
- RibC, Riboflavin synthase (COG0307; EC 2.5.1.9): PG_RS03210 (WP_005873585.1, 200 aa)
- RibF1, FAD synthase (COG0196; EC 2.7.7.2): PG_RS04225 (WP_004584183.1, 323 aa)
- RibL, FAD synthase (COG0615; EC 2.7.7.2): PG_RS09145 (WP_004585592.1, 152 aa)
Not found in this genome: gch3 (COG2429), ArfB (COG1402), RibCA (COG1731), RifK (COG1339)
